Malonyl-CoA biosynthesis in Ectopseudomonas oleovorans

Class: Lipid metabolism. Proteins placed by automatic annotation (unreviewed entries).

Sub-pathway: malonyl-CoA from acetyl-CoA
Step 1 of 1: biotin carboxylase (EC 6.3.4.14). Genes: DBO86_23510 (A0A2T5PGD2), accC (DBO86_19160, A0A2T5PIK2)
  N(6)-biotinyl-L-lysyl-[protein] + hydrogencarbonate + ATP = N(6)-carboxybiotinyl-L-lysyl-[protein] + ADP + phosphate + H(+) [RHEA:13501]
Step 1 of 1: acetyl-CoA carboxytransferase (EC 2.1.3.15). Genes: accA (DBO86_11925, A0A061CTN0), accD (DBO86_04400, A0A2T5PR62)
  N(6)-carboxybiotinyl-L-lysyl-[protein] + acetyl-CoA = N(6)-biotinyl-L-lysyl-[protein] + malonyl-CoA [RHEA:54728]
